Virion - Herpesvirus - Frankliniella occidentalis (western flower thrips)
KEGG pathway foc03266
Organism: Frankliniella occidentalis (western flower thrips) (Eukaryotes > Animals > Insects > other Insecta)
Genes are placed on KEGG's reference pathway by orthology. The organism may not use every step.
Class: Genetic Information Processing > Information processing in viruses

## Genes
Ide (113210134): insulysin [K01408; EC 3.4.24.56]
